Protein sumoylation in Diaporthe helianthi

Class: Protein modification. Proteins placed by automatic annotation (unreviewed entries).

Other members. Genes: DHEL01_v207824 (A0A2P5HU63), DHEL01_v203819 (A0A2P5I5L6), DHEL01_v203682 (A0A2P5I5Z5)
